Ligases: forming carbon-oxygen bonds (EC 6.1) in the metabolic network rhea_BOMMO of Bombyx mori (Silk moth)

- alanine--tRNA ligase: tRNA(Ala) + L-alanine + ATP <=> diphosphate + AMP + L-Alanyl-tRNA(Ala) [generic compartment 1]. Genes: AlaRS. EC 6.1.1.7
- glycine--tRNA ligase: tRNA(Gly) + ATP + glycine <=> diphosphate + AMP + Glycyl-tRNA(Gly) [generic compartment 1]. Genes: GlyRS. EC 6.1.1.14
